Haecon_GEMv03 (haecon-GEM): Glycosphingolipid metabolism
Organism: Haemonchus contortus
15 reactions and 31 genes.

- glucosylceramide pool + H2O -> ceramide pool + glucose in the lysosome. D-Glucosyl-N-acylsphingosine glucohydrolase (EC 3.2.1.45), encoded by V3C99_007956 or V3C99_009070.
- H2O + sulfatide -> D-galactosyl-N-acylsphingosine + H+ + sulfate in the lysosome. Sulfatide sulfohydrolase (EC 3.1.6.8), encoded by V3C99_011419 or V3C99_014604 or V3C99_014609.
- H2O + SM pool -> ceramide pool + H+ + phosphocholine in the lysosome. Sphingomyelin cholinephosphohydrolase (EC 3.1.4.12), encoded by V3C99_004740 or V3C99_004774 or V3C99_007158 or V3C99_007502 or V3C99_009936 or V3C99_009939.
- globoside + H2O -> globotriaosylceramide + N-acetylgalactosamine in the lysosome. MAR00808 (EC 3.2.1.52), encoded by V3C99_014236 or V3C99_014237.
- globotriaosylceramide + H2O -> galactose + LacCer pool in the lysosome. MAR00804 (EC 3.2.1.52), encoded by V3C99_014236 or V3C99_014237.
- GM1 + H2O -> galactose + GM2 in the lysosome. MAR00832 (EC 3.2.1.23), encoded by V3C99_008085 and V3C99_017083.
- GM2A-GM2 + H2O -> GM2A + GM3 + N-acetylgalactosamine in the lysosome. MAR00836 (EC 3.2.1.52), encoded by V3C99_014236 or V3C99_014237.
- ceramide pool + UDP-galactose -> D-galactosyl-N-acylsphingosine + H+ + UDP in the cytosol. UDP-alpha-D-galactose:N-acylsphingosine D-galactosyltransferase (EC 2.4.1.45), encoded by V3C99_007540. PMID 9125199, 423891.
- D-galactosyl-N-acylsphingosine + UDP-galactose -> digalactosylceramide + H+ + UDP in the cytosol. MAR00924 (EC 2.4.1.-), encoded by V3C99_000313 or V3C99_001174 or V3C99_001596 or V3C99_002188 or V3C99_005916 or V3C99_006128 or V3C99_006206 or V3C99_011275 or V3C99_014280 or V3C99_014509 or V3C99_014928 or V3C99_016014 or V3C99_016015 or V3C99_016414 or V3C99_019188. PMID 7930586.
- ceramide pool + UDP-galactose -> D-galactosyl-N-acylsphingosine + H+ + UDP in the Golgi apparatus. UDP-alpha-D-galactose:N-acylsphingosine D-galactosyltransferase (EC 2.4.1.45), encoded by V3C99_007540. PMID 9125199, 423891.
- D-galactosyl-N-acylsphingosine + UDP-galactose -> digalactosylceramide + H+ + UDP in the Golgi apparatus. MAR00925 (EC 2.4.1.-), encoded by V3C99_000313 or V3C99_001174 or V3C99_001596 or V3C99_002188 or V3C99_005916 or V3C99_006128 or V3C99_006206 or V3C99_011275 or V3C99_014280 or V3C99_014509 or V3C99_014928 or V3C99_016014 or V3C99_016015 or V3C99_016414 or V3C99_019188. PMID 7930586.
- ceramide pool + UDP-galactose -> D-galactosyl-N-acylsphingosine + H+ + UDP in the endoplasmic reticulum. UDP-alpha-D-galactose:N-acylsphingosine D-galactosyltransferase (EC 2.4.1.45), encoded by V3C99_007540. PMID 9125199, 423891.
- glucosylceramide pool + UDP-galactose -> H+ + LacCer pool + UDP in the cytosol. UDP-alpha-D-galactose:beta-D-glucosyl-(1<->1)-ceramide 4-beta-D-galactosyltransferase (EC 2.4.1.-), encoded by V3C99_000313 or V3C99_001174 or V3C99_001596 or V3C99_002188 or V3C99_005916 or V3C99_006128 or V3C99_006206 or V3C99_011275 or V3C99_014280 or V3C99_014509 or V3C99_014928 or V3C99_016014 or V3C99_016015 or V3C99_016414 or V3C99_019188. PMID 11172001.
- UDP-galactose + ceramide pool -> H+ + UDP + D-galactosyl-N-acylsphingosine in the extracellular. N-Acylsphingosine Galactosyltransferase (EC 2.4.1.47), no gene assigned. PMID 423891, 9125199.
- UDP-galactose + ceramide pool -> H+ + UDP + D-galactosyl-N-acylsphingosine in the nucleus. N-Acylsphingosine Galactosyltransferase (EC 2.4.1.47), no gene assigned. PMID 423891, 9125199.

Genes: V3C99_007956, V3C99_009070, V3C99_011419, V3C99_014604, V3C99_014609, V3C99_004740, V3C99_004774, V3C99_007158, V3C99_007502, V3C99_009936, V3C99_009939, V3C99_014236, V3C99_014237, V3C99_008085, V3C99_017083, V3C99_007540, V3C99_000313, V3C99_001174, V3C99_001596, V3C99_002188, V3C99_005916, V3C99_006128, V3C99_006206, V3C99_011275, V3C99_014280, V3C99_014509, V3C99_014928, V3C99_016014, V3C99_016015, V3C99_016414, V3C99_019188